Isopentenyl diphosphate biosynthesis via mevalonate pathway in Ascoidea rubescens DSM 1968

Class: Isoprenoid biosynthesis. Proteins placed by automatic annotation (unreviewed entries).

Sub-pathway: isopentenyl diphosphate from (R)-mevalonate
Step 1 of 3: mevalonate kinase (EC 2.7.1.36). Genes: ASCRUDRAFT_76781 (A0A1D2VDV8), ASCRUDRAFT_102304 (A0A1D2VR62)
  (R)-mevalonate + ATP = (R)-5-phosphomevalonate + ADP + H(+) [RHEA:17065]
Step 3 of 3: diphosphomevalonate decarboxylase (EC 4.1.1.33). Genes: ASCRUDRAFT_34891 (A0A1D2VI24)
  (R)-5-diphosphomevalonate + ATP = isopentenyl diphosphate + ADP + CO2 + phosphate [RHEA:23732]
